Oxidative phosphorylation in Devosia soli

Class: Energy metabolism. Proteins placed by automatic annotation (unreviewed entries).

Member: cytochrome-c oxidase (EC 7.1.1.9). Genes: VW35_18690 (A0A0F5L0A0), VW35_17540 (A0A0F5L2Z6)
  4 Fe(II)-[cytochrome c] + O2 + 8 H(+)(in) = 4 Fe(III)-[cytochrome c] + 2 H2O + 4 H(+)(out) [RHEA:11436]
